Organism: Ciceribacter ferrooxidans. Proteins placed by automatic annotation (unreviewed entries).

Member: aldose 1-epimerase (EC 5.1.3.3). Genes: EUU22_21510 (A0A4V1RN60)
  alpha-D-glucose = beta-D-glucose [RHEA:10264]

Pathway: hexose metabolism (carbohydrate metabolism) in Ciceribacter ferrooxidans.
